Organism: Miscanthus sinensis
Source: MapMan bin assignment (PLAZA 5.0)

Genes assigned to this bin (3):
- Misin07G054200
- Misin04G348700
- Misin04G350300

MapMan bin: Protein biosynthesis > ribosome biogenesis > large ribosomal subunit (LSU) > LSU proteome > component RPL27a
Identifier: 17.1.2.1.28
Parent bin: Protein biosynthesis > ribosome biogenesis > large ribosomal subunit (LSU) > LSU proteome
